A KEGG organism pathway
Organism: Limnochorda pilosa (Prokaryotes > Bacteria > other Bacillota > Limnochorda)
Projected from a reference pathway through KEGG orthologs, so not all of it need apply to this organism.

Genes
LIP_3095: glycosyl transferase [K02851; EC 2.7.8.33, 2.7.8.35]
LIP_3033: glycosyl transferase family 1 [K20999]
LIP_3297: serine acetyltransferase [K00640; EC 2.3.1.30]

The pathway described above: Exopolysaccharide biosynthesis - Limnochorda pilosa
KEGG pathway lpil00543
Class: Metabolism > Glycan biosynthesis and metabolism
